Minicystis-rosea (paromita98/RECONSTRUCTION-OF-GENOME-SCALE-METABOLIC-MODEL): hypotaurine degradation
Organism: Minicystis rosea
24 reactions and 10 genes.

1. 2,5-dioxopentanoate:NADP+ 5-oxidoreductase, EC 1.2.1.3, 1.1.1.70
   H2O + NADP + 2,5-Dioxopentanoate <=> 2 H+ + 2-Oxoglutarate + NADPH  (cytosol)
   Genes: NZ_CP016211_1_13020387_13018873 or NZ_CP016211_1_14442815_14441388 or NZ_CP016211_1_15517313_15515907 or NZ_CP016211_1_2847230_2848525 or NZ_CP016211_1_6107594_6108952 or NZ_CP016211_1_6728941_6727532

2. Acetaldehyde:NAD+ oxidoreductase, EC 1.2.1.3, 1.1.1.70
   H2O + NAD + Acetaldehyde => 2 H+ + NADH + Acetate  (cytosol)
   Genes: NZ_CP016211_1_13020387_13018873 or NZ_CP016211_1_15517313_15515907 or NZ_CP016211_1_2847230_2848525 or NZ_CP016211_1_6107594_6108952 or NZ_CP016211_1_6728941_6727532

3. 3-aminopropanal:NAD+ oxidoreductase, EC 1.2.1.3, 1.1.1.70
   2 H+ + NADH + beta-Alanine <=> H2O + NAD + 3-Aminopropanal  (cytosol)
   Genes: NZ_CP016211_1_13020387_13018873 or NZ_CP016211_1_14442815_14441388 or NZ_CP016211_1_15517313_15515907 or NZ_CP016211_1_2847230_2848525 or NZ_CP016211_1_6107594_6108952 or NZ_CP016211_1_6728941_6727532

4. D-Glyceraldehyde:NAD+ oxidoreductase, EC 1.2.1.3, 1.1.1.70
   H2O + NAD + D-Glyceraldehyde => 2 H+ + NADH + Glycerate  (cytosol)
   Genes: NZ_CP016211_1_13020387_13018873 or NZ_CP016211_1_15517313_15515907 or NZ_CP016211_1_2847230_2848525 or NZ_CP016211_1_6107594_6108952 or NZ_CP016211_1_6728941_6727532

5. 4-Aminobutyraldehyde:NAD+ oxidoreductase, EC 1.2.1.3, 1.1.1.70
   H2O + NADP + 4-Aminobutanal => 2 H+ + NADPH + GABA  (cytosol)
   Genes: NZ_CP016211_1_13020387_13018873 or NZ_CP016211_1_15517313_15515907 or NZ_CP016211_1_2847230_2848525 or NZ_CP016211_1_6107594_6108952 or NZ_CP016211_1_6728941_6727532

6. 4-aminobutanal:NAD+ 1-oxidoreductase, EC 1.2.1.3, 1.1.1.70
   H2O + NAD + 4-Aminobutanal => 2 H+ + NADH + GABA  (cytosol)
   Genes: NZ_CP016211_1_13020387_13018873 or NZ_CP016211_1_14442815_14441388 or NZ_CP016211_1_15517313_15515907 or NZ_CP016211_1_2847230_2848525 or NZ_CP016211_1_6107594_6108952 or NZ_CP016211_1_6728941_6727532

7. Indole-3-acetaldehyde:NAD+ oxidoreductase, EC 1.2.1.3, 1.1.1.70
   H2O + NAD + Indoleacetaldehyde <=> 2 H+ + NADH + Indoleacetate  (cytosol)
   Genes: NZ_CP016211_1_13020387_13018873 or NZ_CP016211_1_15517313_15515907 or NZ_CP016211_1_2847230_2848525 or NZ_CP016211_1_6107594_6108952 or NZ_CP016211_1_6728941_6727532

8. 2-Propyn-1-al:NAD+ oxidoreductase, EC 1.2.1.3, 1.1.1.70
   H2O + NAD + 2-Propyn-1-al <=> 2 H+ + NADH + Propynoate  (cytosol)
   Genes: NZ_CP016211_1_13020387_13018873 or NZ_CP016211_1_15517313_15515907 or NZ_CP016211_1_2847230_2848525 or NZ_CP016211_1_6107594_6108952 or NZ_CP016211_1_6728941_6727532

9. D-Glucuronolactone:NAD+ oxidoreductase, EC 1.2.1.3, 1.1.1.70
   2 H2O + NAD + Glucurone => 3 H+ + NADH + D-Glucarate  (cytosol)
   Genes: NZ_CP016211_1_13020387_13018873 or NZ_CP016211_1_15517313_15515907 or NZ_CP016211_1_2847230_2848525 or NZ_CP016211_1_6107594_6108952 or NZ_CP016211_1_6728941_6727532

10. 4-Trimethylammoniobutanal:NAD+ 1-oxidoreductase, EC 1.2.1.3, 1.1.1.70
   H2O + NAD + 4-Trimethylammoniobutanal <=> 2 H+ + NADH + gamma-butyrobetaine  (cytosol)
   Genes: NZ_CP016211_1_13020387_13018873 or NZ_CP016211_1_14442815_14441388 or NZ_CP016211_1_15517310_15515874 or NZ_CP016211_1_2847230_2848525 or NZ_CP016211_1_3995196_3993784 or NZ_CP016211_1_6107579_6108919 or NZ_CP016211_1_6728941_6727532

11. 3,4-Dihydroxyphenylacetaldehyde:NAD+ oxidoreductase, EC 1.2.1.3, 1.1.1.70
   H2O + NAD + Protocatechuatealdehyde <=> 2 H+ + NADH + Homoprotocatechuate  (cytosol)
   Genes: NZ_CP016211_1_13020387_13018873 or NZ_CP016211_1_15517313_15515907 or NZ_CP016211_1_2847230_2848525 or NZ_CP016211_1_6107594_6108952 or NZ_CP016211_1_6728941_6727532

12. (S)-Methylmalonate semialdehyde:NAD+ oxidoreductase, EC 1.2.1.3, 1.1.1.70
   H2O + NAD + 3-Oxo-2-methylpropanoate <=> 2 H+ + NADH + Methylmalonate  (cytosol)
   Genes: NZ_CP016211_1_13020387_13018873 or NZ_CP016211_1_15517313_15515907 or NZ_CP016211_1_2847230_2848525 or NZ_CP016211_1_6107594_6108952 or NZ_CP016211_1_6728941_6727532

13. Imidazole acetaldehyde:NAD+ oxidoreductase, EC 1.2.1.3, 1.1.1.70
   H2O + NAD + Imidazole acetaldehyde <=> 2 H+ + NADH + 4-Imidazoleacetate  (cytosol)
   Genes: NZ_CP016211_1_13020387_13018873 or NZ_CP016211_1_15517313_15515907 or NZ_CP016211_1_2847230_2848525 or NZ_CP016211_1_6107594_6108952 or NZ_CP016211_1_6728941_6727532

14. 3alpha,7alpha-Dihydroxy-5beta-cholestan-26-al:NAD+ oxidoreductase, EC 1.2.1.3, 1.1.1.70
   H2O + NAD + 3alpha,7alpha-Dihydroxy-5beta-cholestan-26-al <=> 2 H+ + NADH + 3alpha,7alpha-Dihydroxy-5beta-cholestanate  (cytosol)
   Genes: NZ_CP016211_1_13020387_13018873 or NZ_CP016211_1_15517313_15515907 or NZ_CP016211_1_2847230_2848525 or NZ_CP016211_1_6107594_6108952 or NZ_CP016211_1_6728941_6727532

15. 3,4-Dihydroxymandelaldehyde:NAD+ oxidoreductase, EC 1.2.1.3, 1.1.1.70
   H2O + NAD + 3,4-Dihydroxymandelaldehyde <=> 2 H+ + NADH + Dihydroxymandelic acid  (cytosol)
   Genes: NZ_CP016211_1_13020387_13018873 or NZ_CP016211_1_15517313_15515907 or NZ_CP016211_1_2847230_2848525 or NZ_CP016211_1_6107594_6108952 or NZ_CP016211_1_6728941_6727532

16. 3-Methoxy-4-hydroxyphenylglycolaldehyde:NAD+ oxidoreductase, EC 1.2.1.3, 1.1.1.70
   H2O + NAD + 3-Methoxy-4-hydroxyphenylglycolaldehyde <=> 2 H+ + NADH + Vanillylmandelic acid  (cytosol)
   Genes: NZ_CP016211_1_13020387_13018873 or NZ_CP016211_1_15517313_15515907 or NZ_CP016211_1_2847230_2848525 or NZ_CP016211_1_6107594_6108952 or NZ_CP016211_1_6728941_6727532

17. 5-Hydroxyindoleacetaldehyde:NAD+ oxidoreductase, EC 1.2.1.3, 1.1.1.70
   H2O + NAD + 5-Hydroxyindoleacetaldehyde <=> 2 H+ + NADH + 5-Hydroxyindoleacetate  (cytosol)
   Genes: NZ_CP016211_1_13020387_13018873 or NZ_CP016211_1_15517313_15515907 or NZ_CP016211_1_2847230_2848525 or NZ_CP016211_1_6107594_6108952 or NZ_CP016211_1_6728941_6727532

18. N4-Acetylaminobutanal:NAD+ oxidoreductase, EC 1.2.1.3, 1.1.1.70
   H2O + NAD + N4-Acetylaminobutanal <=> 2 H+ + NADH + 4-Acetamidobutanoate  (cytosol)
   Genes: NZ_CP016211_1_13020387_13018873 or NZ_CP016211_1_15517313_15515907 or NZ_CP016211_1_2847230_2848525 or NZ_CP016211_1_6107594_6108952 or NZ_CP016211_1_6728941_6727532

19. Chloroacetaldehyde:NAD+ oxidoreductase, EC 1.2.1.3, 1.1.1.70
   H2O + NAD + 2-Chloroethanal <=> 2 H+ + NADH + Chloroacetic acid  (cytosol)
   Genes: NZ_CP016211_1_13020387_13018873 or NZ_CP016211_1_15517313_15515907 or NZ_CP016211_1_2847230_2848525 or NZ_CP016211_1_6107594_6108952 or NZ_CP016211_1_6728941_6727532

20. taurine:pyruvate aminotransferase, EC 2.6.1.77
   Pyruvate + Taurine <=> L-Alanine + Sulfoacetaldehyde  (cytosol)
   Genes: NZ_CP016211_1_12105405_12104086

21. Aldehyde:NAD+ oxidoreductase, EC 1.2.1.3, 1.1.1.70
   H2O + NAD + Perillaldehyde <=> 2 H+ + NADH + Perillic acid  (cytosol)
   Genes: NZ_CP016211_1_13020387_13018873 or NZ_CP016211_1_15517313_15515907 or NZ_CP016211_1_2847230_2848525 or NZ_CP016211_1_6107594_6108952 or NZ_CP016211_1_6728941_6727532

22. 1-octanal dehydrogenase (NAD+), EC 1.2.1.3, 1.1.1.70
   H2O + NAD + octanal <=> 2 H+ + NADH + octanoate  (cytosol)
   Genes: NZ_CP016211_1_13020387_13018873 or NZ_CP016211_1_15517313_15515907 or NZ_CP016211_1_2847230_2848525 or NZ_CP016211_1_6107594_6108952 or NZ_CP016211_1_6728941_6727532

23. fatty aldehyde dehydrogenase, EC 1.2.1.3, 1.1.1.70
   H2O + NAD + 1-Octanal <=> 2 H+ + NADH + octanoate  (cytosol)
   Genes: NZ_CP016211_1_13020387_13018873 or NZ_CP016211_1_15517313_15515907 or NZ_CP016211_1_2847230_2848525 or NZ_CP016211_1_6107594_6108952 or NZ_CP016211_1_6728941_6727532

24. 3-Butyn-1-al:NAD+ oxidoreductase, EC 1.2.1.3, 1.1.1.70
   H2O + NAD + 3-Butyn-1-al <=> 2 H+ + NADH + 3-Butynoate  (cytosol)
   Genes: NZ_CP016211_1_13020387_13018873 or NZ_CP016211_1_15517313_15515907 or NZ_CP016211_1_2847230_2848525 or NZ_CP016211_1_6107594_6108952 or NZ_CP016211_1_6728941_6727532